MapMan bin: Cell wall organisation > cell wall proteins > hydroxyproline-rich glycoprotein activities > extensin activities
Species: Beta vulgaris subsp. vulgaris
Database: MapMan bin assignment (MapMan store resource 534)
Identifier: 21.4.1.3
Parent bin: Cell wall organisation > cell wall proteins > hydroxyproline-rich glycoprotein activities
Child terms with annotated genes: Cell wall organisation > cell wall proteins > hydroxyproline-rich glycoprotein activities > extensin activities > LRR-domain extensin (6); Cell wall organisation > cell wall proteins > hydroxyproline-rich glycoprotein activities > extensin activities > extensin glycosylation (8)

Cell wall organisation > cell wall proteins > hydroxyproline-rich glycoprotein activities > extensin activities > LRR-domain extensin (6):
- bv2_034950_jxjw
- bv3_070060_sozo
- bv7_177010_rwxo
- bv8_196020_xzwq
- bv9_205150_orwq
- bv9_218430_rqte

Cell wall organisation > cell wall proteins > hydroxyproline-rich glycoprotein activities > extensin activities > extensin glycosylation (8):
- bv2_030960_kagn
- bv2_038000_yirr
- bv2_041690_josd
- bv3_051080_ruqg
- bv3_061230_fyjy
- bv4_073690_gzoz
- bv4_073700_zcfz
- bv5_102380_otmn
